Target: CARMIL1
Organism: Homo sapiens
Evidence: text mining, prediction, high-throughput screens or automatic expansion of pathway diagrams; not curated as such by hand
Identifier: Q5VZK9
Protein name: F-actin-uncapping protein LRRC16A

Text-mined or predicted regulation:
- AR (Androgen receptor) regulates transcription of CARMIL1 [HTRIdb, ReMap, DoRothEA confidence D; PMID 20610535]
- Transcription factors without a cited paper, each regulates transcription of CARMIL1: ASCL1, FOXP1, GATA1, GATA2, HNF1B, HOXB13, MAFB, MAFF, MAFK, ONECUT1, PROX1, SMAD1, XBP1 [ReMap, DoRothEA confidence D]; CEBPA, CTCF, E2F1, E2F4, EGR1, ESR1, FOS, FOXA1, SPI1, STAT1, TFAP2C, TP53 [PAZAR, DoRothEA confidence D]; GATA3 [JASPAR, PAZAR, DoRothEA confidence C]; PDX1 [JASPAR, ReMap, DoRothEA confidence C]; TAL1 [PAZAR, ReMap, DoRothEA confidence B]; TP73 [HOCOMOCO, JASPAR, ReMap, DoRothEA confidence C]